Organism: [Clostridium] leptum DSM 753. Proteins placed by automatic annotation (unreviewed entries).

Sub-pathway: L-glutamate 5-semialdehyde from L-glutamate
Step 1 of 2: glutamate 5-kinase (EC 2.7.2.11). Genes: proB (CH238_06000, A7VR70), proB (CH238_01615, A7VX79)
  L-glutamate + ATP = L-glutamyl 5-phosphate + ADP [RHEA:14877]
Step 2 of 2: glutamate-5-semialdehyde dehydrogenase (EC 1.2.1.41). Genes: proA (CH238_06005, A7VR69)
  L-glutamate 5-semialdehyde + phosphate + NADP(+) = L-glutamyl 5-phosphate + NADPH + H(+) [RHEA:19541]

Sub-pathway: L-proline from L-glutamate 5-semialdehyde
Step 1 of 1: pyrroline-5-carboxylate reductase (EC 1.5.1.2). Genes: proC (CH238_01980, A7VWZ8)
  L-proline + NADP(+) = (S)-1-pyrroline-5-carboxylate + NADPH + 2 H(+) [RHEA:14109]
  L-proline + NAD(+) = (S)-1-pyrroline-5-carboxylate + NADH + 2 H(+) [RHEA:14105]

Pathway: L-proline biosynthesis (amino-acid biosynthesis) in [Clostridium] leptum DSM 753.
